EMBL GEMs Jannaschia faecimaris DSM 100420: Folate Metabolism
Organism: Jannaschia faecimaris DSM 100420
12 reactions and 10 genes.
The model file names no subsystems; reactions are grouped by the subsystem or pathway that their identifiers have in BiGG, VMH, KEGG or MetaCyc, so a group may be only a fragment of its pathway.

1. Glycolaldehyde dehydrogenase, EC 1.2.1.21
   Glycolaldehyde + H2O + NAD+ → Glycolate + 2 H+ + NADH  (cytosol)
   Genes: WP_092644437.1

2. Methylenetetrahydrofolate dehydrogenase (NADP), EC 1.5.1.5
   5,10-Methylenetetrahydrofolate + NADP+ ⇌ 5,10-Methenyltetrahydrofolate + NADPH  (cytosol)
   Genes: WP_092642979.1

3. Methenyltetrahydrofolate cyclohydrolase, EC 3.5.4.9
   H2O + 5,10-Methenyltetrahydrofolate ⇌ 10-Formyltetrahydrofolate + H+  (cytosol)
   Genes: WP_092642391.1 or WP_092642979.1

4. Tetrahydrofolate aminomethyltransferase, EC 2.1.2.10
   H2O + 5,10-Methenyltetrahydrofolate → 5-Formyltetrahydrofolate + H+  (cytosol)
   Genes: WP_092642220.1

5. Aminomethyltransferase, EC 2.1.2.10
   5-Formyltetrahydrofolate + H+ → H2O + 5,10-Methenyltetrahydrofolate  (cytosol)
   Genes: WP_092645074.1 or WP_092647382.1

6. 5 formethyltetrahydrofolate cyclo ligase, EC 6.3.3.2
   5-Formyltetrahydrofolate + ATP → ADP + 5,10-Methenyltetrahydrofolate + Phosphate  (cytosol)
   Genes: WP_092645074.1

7. 5-Formyltetrahydrofolate, EC 2.1.2.5
   5-Formyltetrahydrofolate + L-Glutamate + H+ → 5,6,7,8-Tetrahydrofolate + N-Formyl-L-glutamate  (cytosol)

8. Formate-tetrahydrofolate ligase, EC 6.3.4.3
   ATP + Formate + 5,6,7,8-Tetrahydrofolate → 10-Formyltetrahydrofolate + ADP + Phosphate  (cytosol)
   Genes: WP_092642391.1

9. Methylenetetrahydrofolate dehydrogenase  NAD, EC 1.5.1.15
   5,10-Methylenetetrahydrofolate + NAD+ → 5,10-Methenyltetrahydrofolate + NADH  (cytosol)
   Genes: WP_092644600.1

10. 5,10-methylenetetrahydrofolate reductase (NADH), EC 1.5.1.20
   2 H+ + 5,10-Methylenetetrahydrofolate + NADH → 5-Methyltetrahydrofolate + NAD+  (cytosol)
   Genes: WP_092644429.1

11. 5,10-methylenetetrahydrofolate reductase (NADH), EC 1.5.1.20
   H+ + 5,10-Methylenetetrahydrofolate + NADH → 5-Methyltetrahydrofolate + NAD+  (cytosol)
   Genes: WP_092644429.1

12. 5 10 methylenetetrahydrofolatereductase  NADPH, EC 1.5.1.20
   2 H+ + 5,10-Methylenetetrahydrofolate + NADPH → 5-Methyltetrahydrofolate + NADP+  (cytosol)
   Genes: WP_092642627.1 or WP_092645479.1